Oxidoreductases: acting on a sulfur group of donors (EC 1.8) in the metabolic network rhea_HUMAN of Homo sapiens (Human)

- glutathione-disulfide reductase: NADP(+) + 2 glutathione <=> NADPH + H(+) + glutathione disulfide [generic compartment 1]. Genes: GSR. EC 1.8.1.7
- sulfite oxidase: sulfate + H2O2 <=> sulfite + O2 + H2O [generic compartment 1]. Genes: SUOX. EC 1.8.3.1
- methanethiol oxidase: formaldehyde + hydrogen sulfide + H(+) + H2O2 <=> methanethiol + O2 + H2O [generic compartment 1]. Genes: SELENBP1. EC 1.8.3.4
- prenylcysteine oxidase: (2E,6E)-farnesal + H2O2 + L-cysteine <=> S-(2E,6E)-farnesyl-L-cysteine + O2 + H2O [generic compartment 1]. Genes: PCYOX1. EC 1.8.3.5
- thiol oxidase: H2O2 + R'C(R)S-S(R)CR' <=> O2 + 2 R'C(R)SH [generic compartment 1]. Genes: GFER or QSOX1 or QSOX2. EC 1.8.3.2
- peptide-methionine (S)-S-oxide reductase: [thioredoxin]-dithiol + L-methionyl-(S)-S-oxide-[protein] <=> [thioredoxin]-disulfide + L-methionyl-[protein] + H2O [generic compartment 1]. Genes: MSRA. EC 1.8.4.11
- dihydrolipoyl dehydrogenase: N(6)-[(R)-lipoyl]-L-lysyl-[protein] + NADH <=> N(6)-[(R)-dihydrolipoyl]-L-lysyl-[protein] + NAD(+) [generic compartment 1]. Genes: DLD. EC 1.8.1.4
- sulfiredoxin: [protein]-disulfide + S-hydroxy-L-cysteinyl-[peroxiredoxin] + ADP + phosphate <=> [protein]-dithiol + ATP + S-hydroxy-S-oxy-L-cysteinyl-[peroxiredoxin] [generic compartment 1]. Genes: SRXN1. EC 1.8.98.2
- protein-disulfide reductase: [protein]-disulfide + NADH <=> [protein]-dithiol + NAD(+) [generic compartment 1]. Genes: NXN. EC 1.8.1.8
- protein-disulfide reductase: [protein]-disulfide + NADPH <=> [protein]-dithiol + NADP(+) [generic compartment 1]. Genes: NXN. EC 1.8.1.8
- peptide-methionine (S)-S-oxide reductase: [thioredoxin]-dithiol + L-methionine (S)-S-oxide <=> [thioredoxin]-disulfide + L-methionine + H2O [generic compartment 1]. Genes: MSRA. EC 1.8.4.11
- thioredoxin-disulfide reductase (NADPH): [thioredoxin]-dithiol + NADP(+) <=> [thioredoxin]-disulfide + NADPH [generic compartment 1]. Genes: TXNRD1 or TXNRD2 or SELENOT or TXNRD3. EC 1.8.1.9
- protein-disulfide reductase (glutathione): [protein]-disulfide + 2 glutathione <=> [protein]-dithiol + glutathione disulfide [generic compartment 1]. Genes: TXNDC12. EC 1.8.4.2
- L-methionine (R)-S-oxide reductase: [thioredoxin]-dithiol + L-methionine S-oxide <=> [thioredoxin]-disulfide + L-methionine + H2O [generic compartment 1]. Genes: MSRB1 or MSRB2 or MSRB3. EC 1.8.4.14
- peptide-methionine (R)-S-oxide reductase: [thioredoxin]-dithiol + L-methionyl-(R)-S-oxide-[protein] <=> [thioredoxin]-disulfide + L-methionyl-[protein] + H2O [generic compartment 1]. Genes: MSRB1 or MSRB2 or MSRB3. EC 1.8.4.12
- formylglycine-generating enzyme: L-cysteinyl-[sulfatase] + 2 a thiol + O2 <=> 3-oxo-L-alanyl-[sulfatase] + hydrogen sulfide + an organic disulfide + H2O [generic compartment 1]. Genes: SUMF1. EC 1.8.3.7
- prenylcysteine oxidase: a polyprenal + H2O2 + L-cysteine <=> an S-polyprenyl-L-cysteine + O2 + H2O [generic compartment 1]. Genes: PCYOX1. EC 1.8.3.5
- eukaryotic sulfide quinone oxidoreductase: hydrogen sulfide + glutathione + a quinone <=> S-sulfanylglutathione + a quinol [generic compartment 1]. Genes: SQOR. EC 1.8.5.8
- glutathione dehydrogenase (ascorbate): L-dehydroascorbate + 2 glutathione <=> L-ascorbate + glutathione disulfide [generic compartment 1]. Genes: CLIC1 or GSTO1 or GSTO2. EC 1.8.5.1
- prenylcysteine oxidase: (2E,6E,10E)-geranylgeranial + H2O2 + L-cysteine <=> [(2E,6E,10E)-geranylgeranyl]-L-cysteine + O2 + H2O [generic compartment 1]. Genes: PCYOX1. EC 1.8.3.5
